Glycine biosynthesis in Anaerotignum lactatifermentans DSM 14214

Class: Amino-acid biosynthesis. Proteins placed by automatic annotation (unreviewed entries).

Sub-pathway: glycine from L-serine
Step 1 of 1: glycine hydroxymethyltransferase (EC 2.1.2.1). Genes: glyA (SAMN02745138_02361, A0A1M6VEV6)
  (6R)-5,10-methylene-5,6,7,8-tetrahydrofolate + glycine + H2O = (6S)-5,6,7,8-tetrahydrofolate + L-serine [RHEA:15481]
